# Ribosome - Pezoporus occidentalis (night parrot)
KEGG pathway pocc03010
Organism: Pezoporus occidentalis (night parrot) (Eukaryotes > Animals > Birds > Psittaciformes)
The steps and any description are KEGG's general ones. This genome's genes are matched to them by orthology.
Only part of this genome's gene assignments is listed here.
Class: Genetic Information Processing > Translation

[Genes]
  RPL11 (134169982): large subunit ribosomal protein L11e [K02868]
  RPL12 (134162341): large subunit ribosomal protein L12e [K02870]
  MRPL14 (134169242): large subunit ribosomal protein L14 [K02874]
  RPL15 (134157818): large subunit ribosomal protein L15e [K02877]
  RPL18A (134158994): large subunit ribosomal protein L18Ae [K02882]
  MRPL23 (134158939): large subunit ribosomal protein L23 [K02892]
  MRPL24 (134170347): large subunit ribosomal protein L24 [K02895]
  RPL26L1 (134158074): large subunit ribosomal protein L26e [K02898]
  RPL27 (134168793): large subunit ribosomal protein L27e [K02901]
  MRPL28 (134174469): large subunit ribosomal protein L28 [K02902]
  RPL28 (134163854): large subunit ribosomal protein L28e [K02903]
  MRPL3 (134165245): large subunit ribosomal protein L3 [K02906]
  RPL31 (134157705): large subunit ribosomal protein L31e [K02910]
  RPL34 (134173019): large subunit ribosomal protein L34e [K02915]
  RPL36 (134171804): large subunit ribosomal protein L36e [K02920]
  RPL37 (134168267): large subunit ribosomal protein L37e [K02922]
  RPL7A (134175302): large subunit ribosomal protein L7Ae [K02936]
  RPLP1 (134167831): large subunit ribosomal protein LP1 [K02942]
  RPLP2 (134163908): large subunit ribosomal protein LP2 [K02943]
  MRPS12 (134173908): small subunit ribosomal protein S12 [K02950]
  RPS12 (134174514): small subunit ribosomal protein S12e [K02951]
  MRPS14 (134155303): small subunit ribosomal protein S14 [K02954]
  RPS15 (134168165): small subunit ribosomal protein S15e [K02958]
  RPS16 (134161197): small subunit ribosomal protein S16e [K02960]
  RPS19 (134157829): small subunit ribosomal protein S19e [K02966]
  MRPS2 (134175449): small subunit ribosomal protein S2 [K02967]
  RPS20 (134171292): small subunit ribosomal protein S20e [K02969]
  RPS24 (134160874): small subunit ribosomal protein S24e [K02974]
  RPS27A (134158823): ubiquitin-small subunit ribosomal protein S27Ae [K02977]
  RPS27L (134167395): small subunit ribosomal protein S27e [K02978]
  RPS28 (134171888): small subunit ribosomal protein S28e [K02979]
  RPS29 (134172489): small subunit ribosomal protein S29e [K02980]
  RPS3A (134173491): small subunit ribosomal protein S3Ae [K02984]
  MRPS6 (134165455): small subunit ribosomal protein S6 [K02990]
  RPS6 (134172150): small subunit ribosomal protein S6e [K02991]
  MRPS7 (134174657): small subunit ribosomal protein S7 [K02992]
  RPS8 (134165821): small subunit ribosomal protein S8e [K02995]
  MRPS9 (134157687): small subunit ribosomal protein S9 [K02996]
  134165266: small subunit ribosomal protein SAe [K02998]
  RACK1 (134172358): guanine nucleotide-binding protein subunit beta-2-like 1 protein [K14753]
  MRPS25 (134172751): small subunit ribosomal protein S25 [K17404]
  MRPS30 (134156355): small subunit ribosomal protein S30 [K17409]
  MRPS33 (134162531): small subunit ribosomal protein S33 [K17411]
  MRPS35 (134162097): small subunit ribosomal protein S35 [K17413]
  MRPL38 (134171484): large subunit ribosomal protein L38 [K17419]
  MRPL41 (134162343): large subunit ribosomal protein L41 [K17422]
  MRPL43 (134155058): large subunit ribosomal protein L43 [K17424]
  MRPL44 (134174223): large subunit ribosomal protein L44 [K17425; EC 3.1.26.-]
  MRPL54 (134171864): large subunit ribosomal protein L54 [K17435]
  MRPL55 (134156138): large subunit ribosomal protein L55 [K17436]
